A KEGG organism pathway
Organism: Methanolobus sp. ZRKC1
Projected from a reference pathway through KEGG orthologs, so not all of it need apply to this organism.
Only part of this genome's gene assignments is listed here.

## Reactions
  L-Aspartate => beta-Alanine. L-Aspartate <=> beta-Alanine + CO2 (R00489, EC 4.1.1.11). Catalysed by tyrosine decarboxylase / aspartate 1-decarboxylase: mfnA (V7O59_05905).

This pathway is Pantothenate and CoA biosynthesis - Methanolobus sp. ZRKC1.
KEGG pathway mezk00770
Class: Metabolism > Metabolism of cofactors and vitamins
